AGORA2 Corynebacterium durum F0235: Unassigned
Organism: Corynebacterium durum F0235
3 reactions and 3 genes.

reaction | equation | compartment | EC | gene rule | PMID
r0339: ATP:(R)-Glycerate 3-Phosphotransferase Ec:2.7.1.31 | ATP + D-glycerate => 3-Phospho-D-glycerate + ADP + H+ | cytosol | 2.7.1.31 | g.29106.CDS.1942 or g.29106.CDS.1356 | -
r0422: Isocitrate:NADP+ Oxidoreductase (Decarboxylating) Ec:1.1.1.42 | Isocitrate + NADP+ <=> oxalatosuccinate(3-) + H+ + NADPH | cytosol | 1.1.1.42 | g.29106.CDS.2006 | -
r0082: Oxalosuccinate:NADP+ Oxidoreductase (Decarboxylating) Ec:1.1.1.42 | oxalatosuccinate(3-) + H+ => 2-Oxoglutarate + CO2 | cytosol | 1.1.1.42 | g.29106.CDS.2006 | -